A KEGG organism pathway
Organism: Frateuria aurantia (Prokaryotes > Bacteria > other Gammaproteobacteria > Frateuria)
Derived from the reference map by orthology, which does not show that the pathway is active here.

## Reaction sequence 1
1) D-Glucose 1-phosphate => dTDP-glucose. dTTP + D-Glucose 1-phosphate <=> Diphosphate + dTDP-glucose (R02328, EC 2.7.7.24). Catalysed by glucose-1-phosphate thymidylyltransferase: Fraau_2841.
2) dTDP-glucose => dTDP-4-oxo-6-deoxy-D-glucose. dTDP-glucose <=> dTDP-4-oxo-6-deoxy-D-glucose + H2O (R06513, EC 4.2.1.46). Catalysed by dTDP-glucose 4,6-dehydratase: Fraau_2840.
3) dTDP-4-oxo-6-deoxy-D-glucose <=> dTDP-4-dehydro-beta-L-rhamnose (R06514, EC 5.1.3.13). Catalysed by dTDP-4-dehydrorhamnose 3,5-epimerase: Fraau_2842.
4) dTDP-4-dehydro-beta-L-rhamnose => dTDP-L-rhamnose. dTDP-L-rhamnose + NADP+ <=> dTDP-4-dehydro-beta-L-rhamnose + NADPH + H+ (R02777, EC 1.1.1.133). Catalysed by dTDP-4-dehydrorhamnose reductase: Fraau_2843.

## Further reactions
- D-Glucose 1-phosphate <=> D-Glucose 6-phosphate (R08639, EC 5.4.2.2). Catalysed by phosphomannomutase / phosphoglucomutase: Fraau_3262.
- 1D-myo-Inositol 3-phosphate => myo-Inositol. 1D-myo-Inositol 3-phosphate + H2O <=> myo-Inositol + Orthophosphate (R01187, EC 3.1.3.25). Catalysed by myo-inositol-1(or 4)-monophosphatase: Fraau_2332.
- D-Glucose => D-Glucose 6-phosphate. ATP + D-Glucose <=> ADP + D-Glucose 6-phosphate (R00299, EC 2.7.1.2). Catalysed by glucokinase: Fraau_1776, Fraau_3157.

This pathway is Streptomycin biosynthesis - Frateuria aurantia.
KEGG pathway fau00521
Class: Metabolism > Biosynthesis of other secondary metabolites

## Modules complete in this genome
- dTDP-L-Rha biosynthesis, Glc-1P => dTDP-L-Rha (M00793)
